AGORA2 Lactobacillus reuteri ATCC 53608: Respiration
Organism: Lactobacillus reuteri ATCC 53608
14 reactions and 18 genes.
Reactions are grouped by the subsystem they have in other AGORA2 strains.

- ADP [cytoplasm] + 4 H+ [extracellular] + phosphate [cytoplasm] → ATP [cytoplasm] + H2O [cytoplasm] + 3 H+ [cytoplasm]. ATP synthase (four protons for one ATP) (EC 3.6.3.14), encoded by unknown gene and LRATCC53608_RS07360 and unknown genes and LRATCC53608_RS07370 and LRATCC53608_RS07380 and unknown gene and LRATCC53608_RS07365 and LRATCC53608_RS07355.
- 2 H+ [cytoplasm] + 0.5 O2 [cytoplasm] + Ubiquinol-8 [cytoplasm] → H2O [cytoplasm] + 2 H+ [extracellular] + Ubiquinone-8 [cytoplasm]. cytochrome oxidase bd (ubiquinol-8: 2 protons) (EC 1.10.3.14), encoded by 927703.3.1546_19.peg or 927703.3.1547_17.peg.
- 2 Fe2+ + H+ + NAD+ ⇌ 2 Fe3+ + NADH in the cytoplasm. Fe2 NAD oxidoreductase, encoded by LRATCC53608_RS02880 or LRATCC53608_RS01885.
- H+ + NADH + Riboflavin → NAD+ + Reduced riboflavin in the cytoplasm. flavin reductase (NAD) (EC 1.5.1.36, 1.5.1.41), encoded by LRATCC53608_RS04090.
- Hydrogen [cytoplasm] + 2 H+ [cytoplasm] + Ubiquinone-8 [cytoplasm] → 2 H+ [extracellular] + Ubiquinol-8 [cytoplasm]. hydrogenase (ubiquinone-8: 2 protons) (EC 1.12.99.6), encoded by unknown genes and LRATCC53608_RS07170 and unknown genes.
- H+ + NADH + Ubiquinone-8 → NAD+ + Ubiquinol-8 in the cytoplasm. NADH dehydrogenase (ubiquinone-8 ) (EC 1.6.5.3), encoded by LRATCC53608_RS07150.
- 4.5 H+ [cytoplasm] + NADH [cytoplasm] + Ubiquinone-8 [cytoplasm] → 3.5 H+ [extracellular] + NAD+ [cytoplasm] + Ubiquinol-8 [cytoplasm]. NADH dehydrogenase (ubiquinone-8 & 3.5 protons) (EC 1.6.5.3), encoded by WP_003675476.1 or WP_050802156.1.
- 2-Demethylmenaquinone 8 [cytoplasm] + 3.8 H+ [cytoplasm] + NADH [cytoplasm] → 2-Demethylmenaquinol 8 [cytoplasm] + 2.8 H+ [extracellular] + NAD+ [cytoplasm]. NADH dehydrogenase (demethylmenaquinone-8 & 2.8 protons) (EC 1.6.5.3), encoded by WP_003675476.1 or WP_050802156.1.
- 2-Demethylmenaquinone 8 + H+ + NADH → 2-Demethylmenaquinol 8 + NAD+ in the cytoplasm. NADH dehydrogenase (demethylmenaquinone-8 & 0 protons) (EC 1.6.5.3), encoded by LRATCC53608_RS07150.
- 2 H+ [cytoplasm] + Nitrate [cytoplasm] + Ubiquinol-8 [cytoplasm] → H2O [cytoplasm] + 2 H+ [extracellular] + Nitrite [cytoplasm] + Ubiquinone-8 [cytoplasm]. Nitrate reductase (Ubiquinol-8) (EC 1.7.99.4), encoded by 927703.3.30_1.peg or 927703.3.31_2.peg or 927703.3.32_4.peg or 927703.3.33_3.peg.
- 2 H+ [cytoplasm] + Menaquinol 8 [cytoplasm] + 0.5 O2 [cytoplasm] → H2O [cytoplasm] + 2 H+ [extracellular] + Menaquinone 8 [cytoplasm]. cytochrome oxidase bd (menaquinol-8: 2 protons) (EC 1.10.3.12), encoded by 927703.3.1546_19.peg or 927703.3.1547_17.peg.
- H+ + Menaquinone 8 + NADH → Menaquinol 8 + NAD+ in the cytoplasm. NADH dehydrogenase (menaquinone-8 & 0 protons) (EC 1.6.5.3), encoded by LRATCC53608_RS07150.
- 2 H+ [cytoplasm] + Menaquinol 8 [cytoplasm] + Nitrate [cytoplasm] → H2O [cytoplasm] + 2 H+ [extracellular] + Menaquinone 8 [cytoplasm] + Nitrite [cytoplasm]. Nitrate reductase (Menaquinol-8) (EC 1.7.99.4), encoded by 927703.3.30_1.peg or 927703.3.31_2.peg or 927703.3.32_4.peg or 927703.3.33_3.peg.
- 3 H+ [cytoplasm] + Menaquinone 8 [cytoplasm] + NADH [cytoplasm] → 2 H+ [extracellular] + Menaquinol 8 [cytoplasm] + NAD+ [cytoplasm]. NADH dehydrogenase (menaquinone-8 & 2 protons) (EC 1.6.5.3), encoded by WP_003675476.1 or WP_050802156.1.